XMP biosynthesis via de novo pathway in Pseudothauera rhizosphaerae

Class: Purine metabolism. Proteins placed by automatic annotation (unreviewed entries).

Sub-pathway: XMP from IMP
Step 1 of 1: IMP dehydrogenase (EC 1.1.1.205). Genes: guaB (E6O51_19205, A0A4S4ACX9)
  IMP + NAD(+) + H2O = XMP + NADH + H(+) [RHEA:11708]
